# AGP12
Organism: Arabidopsis thaliana
Protein name: Arabinogalactan protein 12

Ligands in cell-cell communication lists:
- AT1G80170: listed by PlantPhoneDB; from STRING
- RALFL24 (Protein RALF-like 24): listed by PlantPhoneDB; from STRING
- RALFL32 (Protein RALF-like 32): listed by PlantPhoneDB; from STRING
- RALFL33 (Protein RALF-like 33): listed by PlantPhoneDB; from STRING